EMBL GEMs Rhizobium alamii YR540: Pyruvate metabolism
Organism: Rhizobium alamii YR540
8 reactions and 11 genes.
The model file names no subsystems; reactions are grouped by the subsystem or pathway that their identifiers have in BiGG, VMH, KEGG or MetaCyc, so a group may be only a fragment of its pathway.

- Acetate + ATP ⇌ Acetyl phosphate + ADP in the cytosol. Acetate kinase (EC 2.7.2.15), encoded by WP_037103929.1.
- Acetate + ATP + CoA → Acetyl-CoA + AMP + Diphosphate in the cytosol. Acetyl-CoA synthetase (EC 6.2.1.1), encoded by WP_037095300.1 or WP_037102173.1.
- Acetate + Succinyl-CoA ⇌ Acetyl-CoA + Succinate in the cytosol. Succinyl-CoA:acetate CoA transferase (EC 2.8.3.18), encoded by WP_037110059.1.
- Reduced glutathione + D-Lactaldehyde + NAD+ ⇌ H+ + (R)-S-Lactoylglutathione + NADH in the cytosol. D-Lactaldehyde NAD+ oxidoreductase (glutathione-formylating), encoded by WP_007826120.1.
- H+ + Oxaloacetate → CO2 + Pyruvate in the cytosol. Oxaloacetate decarboxylase (EC 4.1.1.3), encoded by WP_037103414.1.
- H+ + Pyruvate → Acetaldehyde + CO2 in the cytosol. Pyruvate decarboxylase (EC 4.1.1.1), encoded by WP_037095609.1.
- Acetaldehyde + H+ + NADH → Ethanol + NAD+ in the cytosol. Alcohol dehydrogenase  reverse rxn  acetaldehyde   ethanol (EC 1.1.1.71), encoded by WP_037099699.1 or WP_037110013.1.
- Ethanol + NAD+ ⇌ Acetaldehyde + H+ + NADH in the cytosol. Alcohol dehydrogenase (ethanol) (EC 1.1.1.71), encoded by WP_007826120.1 or WP_037099699.1 or WP_037104145.1 or WP_037106713.1 or WP_037110013.1.